Organism: Laribacter hongkongensis HLHK9. Proteins placed by automatic annotation (unreviewed entries).

Sub-pathway: AMP from adenine
Step 1 of 1: adenine phosphoribosyltransferase (EC 2.4.2.7). Genes: apt (LHK_00432, C1DBN0)
  AMP + diphosphate = 5-phospho-alpha-D-ribose 1-diphosphate + adenine [RHEA:16609]

Pathway: AMP biosynthesis via salvage pathway (purine metabolism) in Laribacter hongkongensis HLHK9.
